KBase model GCF_000009965.1: Phenylalanine metabolism
Organism: Thermococcus kodakarensis KOD1
3 reactions and 5 genes.
The model file names no subsystems; reactions are grouped by the subsystem or pathway that their identifiers have in BiGG, VMH, KEGG or MetaCyc, so a group may be only a fragment of its pathway.

reaction | equation | compartment | EC | gene rule | PMID
2-phenylacetamide amidohydrolase | H2O + H+ + 2-Phenylacetamide ⇌ NH3 + PACT | cytosol | 3.5.1.4 | TK_RS09600 | -
acetaldehyde:NAD+ oxidoreductase (CoA-acetylating) | NAD + CoA + Acetaldehyde ⇌ NADH + Acetyl-CoA + H+ | cytosol | 1.2.1.10 | TK_RS04965 | -
L-Phenylalanine:2-oxoglutarate aminotransferase | 2-Oxoglutarate + L-Phenylalanine ⇌ L-Glutamate + Phenylpyruvate | cytosol | 2.6.1.1, 2.6.1.5, 2.6.1.57 | TK_RS01280 or hisC or TK_RS00915 | -

Genes: TK_RS09600, TK_RS04965, TK_RS01280, hisC, TK_RS00915